Organism: Apteryx owenii. Proteins placed by automatic annotation (unreviewed entries).

Member: protein-synthesizing GTPase (EC 3.6.5.3). Genes: GFM1 (A0A8B9Q5L8)
  GTP + H2O = GDP + phosphate + H(+) [RHEA:19669]

Pathway: polypeptide chain elongation (protein biosynthesis) in Apteryx owenii.
